Coenzyme metabolism > iron-sulfur cluster assembly machinery > cytosolic CIA system
Setaria viridis, MapMan bin assignment (PLAZA 5.0)

Identifier: 7.11.3
Parent bin: Coenzyme metabolism > iron-sulfur cluster assembly machinery
Child terms with annotated genes: Coenzyme metabolism > iron-sulfur cluster assembly machinery > cytosolic CIA system > assembly phase (4); Coenzyme metabolism > iron-sulfur cluster assembly machinery > cytosolic CIA system > transfer phase (7)

Coenzyme metabolism > iron-sulfur cluster assembly machinery > cytosolic CIA system > assembly phase (4):
- LOC117848935 (anamorsin homolog)
- LOC117856887 (NADPH-dependent diflavin oxidoreductase 1)
- LOC117860527 (cytosolic Fe-S cluster assembly factor NBP35)
- Sevir.4G181600

Coenzyme metabolism > iron-sulfur cluster assembly machinery > cytosolic CIA system > transfer phase (7):
- LOC117844533 (MMS19 nucleotide excision repair protein homolog)
- LOC117835376 (protein AE7)
- LOC140220098 (protein AE7-like 1)
- LOC117836823 (protein NAR1)
- LOC117864918 (protein AE7)
- LOC117845950 (protein CIA1)
- Sevir.3G000500
